Pathway: Aminoacyl-tRNA biosynthesis - Pseudomonas graminis
KEGG pathway pgg00970
Organism: Pseudomonas graminis (Prokaryotes > Bacteria > other Gammaproteobacteria > Pseudomonas)
The steps and any description are KEGG's general ones. This genome's genes are matched to them by orthology.
Class: Genetic Information Processing > Translation

[Reactions]
L-Tyrosine => L-Tyrosyl-tRNA(Tyr). ATP + L-Tyrosine + tRNA(Tyr) <=> AMP + Diphosphate + L-Tyrosyl-tRNA(Tyr) (R02918, EC 6.1.1.1). Catalysed by tyrosyl-tRNA synthetase: FX982_01067.
L-Alanine => L-Alanyl-tRNA. ATP + L-Alanine + tRNA(Ala) <=> AMP + Diphosphate + L-Alanyl-tRNA (R03038, EC 6.1.1.7). Catalysed by alanyl-tRNA synthetase: FX982_02806.
L-Arginine => L-Arginyl-tRNA(Arg). ATP + L-Arginine + tRNA(Arg) <=> AMP + Diphosphate + L-Arginyl-tRNA(Arg) (R03646, EC 6.1.1.19). Catalysed by arginyl-tRNA synthetase: FX982_01887.
L-Asparaginyl-tRNA(Asn) => L-Aspartyl-tRNA(Asn). L-Asparaginyl-tRNA(Asn) + L-Glutamate + Orthophosphate + ADP <=> L-Aspartyl-tRNA(Asn) + L-Glutamine + ATP + H2O (R04212, EC 6.3.5.6). Catalysed by aspartyl-tRNA(Asn)/glutamyl-tRNA(Gln) amidotransferase subunit A: FX982_01323, FX982_02386; aspartyl-tRNA(Asn)/glutamyl-tRNA(Gln) amidotransferase subunit B: FX982_02385; aspartyl-tRNA(Asn)/glutamyl-tRNA(Gln) amidotransferase subunit C: FX982_02387.
L-Cysteine => L-Cysteinyl-tRNA(Cys). ATP + L-Cysteine + tRNA(Cys) <=> AMP + Diphosphate + L-Cysteinyl-tRNA(Cys) (R03650, EC 6.1.1.16). Catalysed by cysteinyl-tRNA synthetase: FX982_02861.
L-Glutamine => Glutaminyl-tRNA. ATP + L-Glutamine + tRNA(Gln) <=> AMP + Diphosphate + Glutaminyl-tRNA (R03652, EC 6.1.1.18). Catalysed by glutaminyl-tRNA synthetase: FX982_02860.
Glutaminyl-tRNA => L-Glutamyl-tRNA(Gln). Glutaminyl-tRNA + L-Glutamate + Orthophosphate + ADP <=> L-Glutamyl-tRNA(Gln) + L-Glutamine + ATP + H2O (R03905, EC 6.3.5.7). Catalysed by aspartyl-tRNA(Asn)/glutamyl-tRNA(Gln) amidotransferase subunit A: FX982_01323, FX982_02386; aspartyl-tRNA(Asn)/glutamyl-tRNA(Gln) amidotransferase subunit B: FX982_02385; aspartyl-tRNA(Asn)/glutamyl-tRNA(Gln) amidotransferase subunit C: FX982_02387.
Glycine => Glycyl-tRNA(Gly). ATP + Glycine + tRNA(Gly) <=> AMP + Diphosphate + Glycyl-tRNA(Gly) (R03654, EC 6.1.1.14). Catalysed by glycyl-tRNA synthetase alpha chain: FX982_01482; glycyl-tRNA synthetase beta chain: FX982_01483.
L-Histidine => L-Histidyl-tRNA(His). ATP + L-Histidine + tRNA(His) <=> AMP + Diphosphate + L-Histidyl-tRNA(His) (R03655, EC 6.1.1.21). Catalysed by histidyl-tRNA synthetase: FX982_02462.
L-Isoleucine => L-Isoleucyl-tRNA(Ile). ATP + L-Isoleucine + tRNA(Ile) <=> AMP + Diphosphate + L-Isoleucyl-tRNA(Ile) (R03656, EC 6.1.1.5). Catalysed by isoleucyl-tRNA synthetase: FX982_02152.
L-Leucine => L-Leucyl-tRNA. ATP + L-Leucine + tRNA(Leu) <=> AMP + Diphosphate + L-Leucyl-tRNA (R03657, EC 6.1.1.4). Catalysed by leucyl-tRNA synthetase: FX982_00927.
L-Lysine => L-Lysyl-tRNA. ATP + L-Lysine + tRNA(Lys) <=> AMP + Diphosphate + L-Lysyl-tRNA (R03658, EC 6.1.1.6). Catalysed by lysyl-tRNA synthetase, class II: FX982_02521.
L-Methionine => L-Methionyl-tRNA. ATP + L-Methionine + tRNA(Met) <=> AMP + Diphosphate + L-Methionyl-tRNA (R03659, EC 6.1.1.10). Catalysed by methionyl-tRNA synthetase: FX982_00358, FX982_01523.
L-Methionyl-tRNA + 10-Formyltetrahydrofolate <=> Tetrahydrofolate + N-Formylmethionyl-tRNA (R03940, EC 2.1.2.9). Catalysed by methionyl-tRNA formyltransferase: FX982_01477.
L-Phenylalanine => L-Phenylalanyl-tRNA(Phe). ATP + L-Phenylalanine + tRNA(Phe) <=> AMP + Diphosphate + L-Phenylalanyl-tRNA(Phe) (R03660, EC 6.1.1.20). Catalysed by phenylalanyl-tRNA synthetase alpha chain: FX982_03412; phenylalanyl-tRNA synthetase beta chain: FX982_03413.
L-Proline => L-Prolyl-tRNA(Pro). ATP + L-Proline + tRNA(Pro) <=> AMP + Diphosphate + L-Prolyl-tRNA(Pro) (R03661, EC 6.1.1.15). Catalysed by prolyl-tRNA synthetase: FX982_02615.
L-Serine => L-Seryl-tRNA(Ser). ATP + L-Serine + tRNA(Ser) <=> AMP + Diphosphate + L-Seryl-tRNA(Ser) (R03662, EC 6.1.1.11). Catalysed by seryl-tRNA synthetase: FX982_03039.
L-Threonine => L-Threonyl-tRNA(Thr). ATP + L-Threonine + tRNA(Thr) <=> AMP + Diphosphate + L-Threonyl-tRNA(Thr) (R03663, EC 6.1.1.3). Catalysed by threonyl-tRNA synthetase: FX982_03408.
L-Tryptophan => L-Tryptophanyl-tRNA(Trp). ATP + L-Tryptophan + tRNA(Trp) <=> AMP + Diphosphate + L-Tryptophanyl-tRNA(Trp) (R03664, EC 6.1.1.2). Catalysed by tryptophanyl-tRNA synthetase: FX982_00597.
L-Valine => L-Valyl-tRNA(Val). ATP + L-Valine + tRNA(Val) <=> AMP + Diphosphate + L-Valyl-tRNA(Val) (R03665, EC 6.1.1.9). Catalysed by valyl-tRNA synthetase: FX982_00662.
L-Aspartate => L-Aspartyl-tRNA(Asp). tRNA(Asp) + L-Aspartate + ATP <=> L-Aspartyl-tRNA(Asp) + Diphosphate + AMP (R05577, EC 6.1.1.12). Catalysed by aspartyl-tRNA synthetase: FX982_02622.
L-Glutamate => L-Glutamyl-tRNA(Glu). tRNA(Glu) + L-Glutamate + ATP <=> L-Glutamyl-tRNA(Glu) + Diphosphate + AMP (R05578, EC 6.1.1.17). Catalysed by glutamyl-tRNA synthetase: FX982_03451.
L-Serine => L-Seryl-tRNA(Sec). ATP + L-Serine + tRNA(Sec) <=> AMP + Diphosphate + L-Seryl-tRNA(Sec) (R08218, EC 6.1.1.11). Catalysed by seryl-tRNA synthetase: FX982_03039.

[Other genes on the map]
FX982_00825: tRNA-Ala [K14218]
FX982_01064: tRNA-Ala [K14218]
FX982_01392: tRNA-Ala [K14218]
FX982_02318: tRNA-Ala [K14218]
FX982_02995: tRNA-Ala [K14218]
FX982_03452: tRNA-Ala [K14218]
FX982_03454: tRNA-Ala [K14218]
FX982_01367: tRNA-Arg [K14219]
FX982_02810: tRNA-Arg [K14219]
FX982_02811: tRNA-Arg [K14219]
FX982_02817: tRNA-Arg [K14219]
FX982_02871: tRNA-Arg [K14219]
FX982_02175: tRNA-Asn [K14220]
FX982_04182: tRNA-Asn [K14220]
FX982_00002: tRNA-Asp [K14221]
FX982_00003: tRNA-Asp [K14221]
FX982_02701: tRNA-Asp [K14221]
FX982_03759: tRNA-Cys [K14222]
FX982_00798: tRNA-Gln [K14223]
FX982_00065: tRNA-Glu [K14224]
FX982_00067: tRNA-Glu [K14224]
FX982_03453: tRNA-Glu [K14224]
FX982_03455: tRNA-Glu [K14224]
FX982_00064: tRNA-Gly [K14225]
FX982_00066: tRNA-Gly [K14225]
FX982_00456: tRNA-Gly [K14225]
FX982_01058: tRNA-Gly [K14225]
FX982_03758: tRNA-Gly [K14225]
FX982_02872: tRNA-His [K14226]
FX982_00826: tRNA-Ile [K14227]
FX982_01065: tRNA-Ile [K14227]
FX982_01393: tRNA-Ile [K14227]
FX982_02317: tRNA-Ile [K14227]
FX982_02994: tRNA-Ile [K14227]
FX982_02028: tRNA-Leu [K14228]
FX982_02029: tRNA-Leu [K14228]
FX982_02238: tRNA-Leu [K14228]
FX982_02435: tRNA-Leu [K14228]
FX982_02873: tRNA-Leu [K14228]
FX982_03761: tRNA-Leu [K14228]
FX982_02177: tRNA-Lys [K14229]
FX982_02636: tRNA-Lys [K14229]
FX982_00805: tRNA-Met [K14230]
FX982_01121: tRNA-Met [K14230]
FX982_02239: tRNA-Met [K14230]
FX982_02611: tRNA-Met [K14230]
FX982_02612: tRNA-Met [K14230]
FX982_01783: tRNA-Phe [K14231]
FX982_02176: tRNA-Pro [K14232]
FX982_02178: tRNA-Pro [K14232]
FX982_03416: tRNA-Pro [K14232]
FX982_02659: tRNA-Ser [K14233]
FX982_02809: tRNA-Ser [K14233]
FX982_03048: tRNA-Ser [K14233]
FX982_03191: tRNA-Ser [K14233]
FX982_01057: tRNA-Thr [K14234]
FX982_01771: tRNA-Thr [K14234]
FX982_02197: tRNA-Thr [K14234]
FX982_01056: tRNA-Trp [K14235]
FX982_01059: tRNA-Tyr [K14236]
FX982_00004: tRNA-Val [K14237]
FX982_02700: tRNA-Val [K14237]
FX982_03347: tRNA-Val [K14237]
FX982_03350: tRNA-Val [K14237]
